Glycine, serine, alanine, and threonine metabolism in Arthrobacter alpinus ERGS4 06
Subsystem of EMBL GEMs Arthrobacter alpinus ERGS4 06, a genome-scale metabolic model of Arthrobacter alpinus ERGS4 06. It holds 4 reactions and 3 genes.
The model file names no subsystems; reactions are grouped by the subsystem or pathway that their identifiers have in BiGG, VMH, KEGG or MetaCyc, so a group may be only a fragment of its pathway.

1. Glycine C acetyltransferase  irreversible, EC 2.3.1.37
   L-2-Amino-3-oxobutanoate + CoA → Acetyl-CoA + Glycine  (cytosol)
   Genes: WP_062291029.1

2. HSDx, EC 1.1.1.3
   L-Homoserine + NAD+ ⇌ L-Aspartate 4-semialdehyde + H+ + NADH  (cytosol)
   Genes: WP_062293219.1

3. L-allo-Threonine Aldolase, EC 4.1.2.5
   L-Allo-threonine → Acetaldehyde + Glycine  (cytosol)
   Genes: WP_062293673.1

4. Threonine aldolase, EC 4.1.2.5
   L-Threonine → Acetaldehyde + Glycine  (cytosol)
   Genes: WP_062293673.1